Tetrahydrofolate interconversion in Rothia dentocariosa

Class: One-carbon metabolism. Proteins placed by automatic annotation (unreviewed entries).

Member: glycine hydroxymethyltransferase (EC 2.1.2.1). Genes: glyA (CRM92_05770, A0A2A8D5G1)
  (6R)-5,10-methylene-5,6,7,8-tetrahydrofolate + glycine + H2O = (6S)-5,6,7,8-tetrahydrofolate + L-serine [RHEA:15481]
Member: methylenetetrahydrofolate reductase (NADH) (EC 1.5.1.54); methylenetetrahydrofolate reductase [NAD(P)H] (EC 1.5.1.20). Genes: CRM92_07500 (A0A2A8D4Y7)
  (6S)-5-methyl-5,6,7,8-tetrahydrofolate + NAD(+) = (6R)-5,10-methylene-5,6,7,8-tetrahydrofolate + NADH + H(+) [RHEA:19821]
Member: formate--tetrahydrofolate ligase (EC 6.3.4.3). Genes: fhs (CRM92_02145, A0A2A8D794)
  (6S)-5,6,7,8-tetrahydrofolate + formate + ATP = (6R)-10-formyltetrahydrofolate + ADP + phosphate [RHEA:20221]
Member: methenyltetrahydrofolate cyclohydrolase (EC 3.5.4.9); methylenetetrahydrofolate dehydrogenase (NADP(+)) (EC 1.5.1.5). Genes: folD (CRM92_05775, A0A2A8D5E9)
  (6R)-5,10-methenyltetrahydrofolate + H2O = (6R)-10-formyltetrahydrofolate + H(+) [RHEA:23700]
  (6R)-5,10-methylene-5,6,7,8-tetrahydrofolate + NADP(+) = (6R)-5,10-methenyltetrahydrofolate + NADPH [RHEA:22812]
